Hopanoid biosynthesis in Rhodoblastus acidophilus

Class: Secondary metabolite biosynthesis. Proteins placed by automatic annotation (unreviewed entries).

Other members. Genes: SAMN06265338_103148 (A0A212RAC9)
